Ubiquinone biosynthesis in Marinimicrobium koreense

Class: Cofactor biosynthesis. Proteins placed by automatic annotation (unreviewed entries).

Member: chorismate lyase (EC 4.1.3.40). Genes: ubiC (EDC38_2260, A0A3N1NPF4)
  chorismate = 4-hydroxybenzoate + pyruvate [RHEA:16505]
Member: 4-hydroxybenzoate polyprenyltransferase (EC 2.5.1.39). Genes: ubiA (EDC38_2259, A0A3N1NZR8)
  all-trans-octaprenyl diphosphate + 4-hydroxybenzoate = 4-hydroxy-3-(all-trans-octaprenyl)benzoate + diphosphate [RHEA:27782]
Member: 2-methoxy-6-polyprenyl-1,4-benzoquinol methylase (EC 2.1.1.201); demethylmenaquinone methyltransferase (EC 2.1.1.163). Genes: ubiE (EDC38_2819, A0A3N1NT23)
  a 2-methoxy-6-(all-trans-polyprenyl)benzene-1,4-diol + S-adenosyl-L-methionine = a 5-methoxy-2-methyl-3-(all-trans-polyprenyl)benzene-1,4-diol + S-adenosyl-L-homocysteine + H(+) [RHEA:28286]
  a 2-demethylmenaquinol + S-adenosyl-L-methionine = a menaquinol + S-adenosyl-L-homocysteine + H(+) [RHEA:42640]
Member: 4-hydroxy-3-polyprenylbenzoate decarboxylase (EC 4.1.1.98). Genes: ubiD (EDC38_3014, A0A3N1NRK2)
  a 4-hydroxy-3-(all-trans-polyprenyl)benzoate + H(+) = a 2-(all-trans-polyprenyl)phenol + CO2 [RHEA:41680]
Member: 3-demethylubiquinol 3-O-methyltransferase (EC 2.1.1.64); 2-polyprenyl-6-hydroxyphenol methylase (EC 2.1.1.222). Genes: ubiG (EDC38_0566, A0A3N1NUV1)
  a 3-demethylubiquinol + S-adenosyl-L-methionine = a ubiquinol + S-adenosyl-L-homocysteine + H(+) [RHEA:44380]
  a 3-(all-trans-polyprenyl)benzene-1,2-diol + S-adenosyl-L-methionine = a 2-methoxy-6-(all-trans-polyprenyl)phenol + S-adenosyl-L-homocysteine + H(+) [RHEA:31411]
Member: 3-demethoxyubiquinol 3-hydroxylase (EC 1.14.99.60). Genes: coq7 (EDC38_1596, A0A3N1NXN8)
  a 5-methoxy-2-methyl-3-(all-trans-polyprenyl)benzene-1,4-diol + AH2 + O2 = a 3-demethylubiquinol + A + H2O [RHEA:50908]
Other members. Genes: EDC38_2996 (A0A3N1NDP3), ubiJ (EDC38_2820, A0A3N1NIR9), EDC38_2997 (A0A3N1NPA6), ubiU (EDC38_1865, A0A3N1NQY4), ubiB (EDC38_2821, A0A3N1NR08), ubiV (EDC38_1864, A0A3N1P0Y9), ubiK (EDC38_2514, A0A3N1PB68)
